MapMan bin: External stimuli response > temperature > heat response > organellar chaperone (Clp-p/Clp-m)
Species: Pisum sativum
Database: MapMan bin assignment (PLAZA 5.0)
Identifier: 26.4.2.4
Parent bin: External stimuli response > temperature > heat response

Genes assigned to this bin (3):
- Psat0s3033g0160
- Psat1g069480
- Psat3g200800
